Selenocysteinyl-tRNA(Sec) biosynthesis in Bradyrhizobium lablabi

Class: Aminoacyl-tRNA biosynthesis. Proteins placed by automatic annotation (unreviewed entries).

Sub-pathway: L-seryl-tRNA(Sec) from L-serine and tRNA(Sec)
Step 1 of 1: serine--tRNA ligase (EC 6.1.1.11). Genes: serS (CQ14_25185, A0A0R3ME41)
  tRNA(Ser) + L-serine + ATP = L-seryl-tRNA(Ser) + AMP + diphosphate + H(+) [RHEA:12292]
  tRNA(Sec) + L-serine + ATP = L-seryl-tRNA(Sec) + AMP + diphosphate + H(+) [RHEA:42580]
Step 1 of 1: serine--tRNA ligase (EC 6.1.1.11). Genes: serS (SAMN05444159_7414, A0A1M7F8P9)
  tRNA(Sec) + L-serine + ATP = L-seryl-tRNA(Sec) + AMP + diphosphate + H(+) [RHEA:42580]
  tRNA(Ser) + L-serine + ATP = L-seryl-tRNA(Ser) + AMP + diphosphate + H(+) [RHEA:12292]
